Organism: Mesocricetus auratus. Proteins placed by automatic annotation (unreviewed entries).

Member: carnitine O-palmitoyltransferase (EC 2.3.1.21). Genes: Cpt1b (A0A1U8BHR2)
  (R)-carnitine + hexadecanoyl-CoA = O-hexadecanoyl-(R)-carnitine + CoA [RHEA:12661]
  succinyl-CoA + L-lysyl-[protein] = N(6)-succinyl-L-lysyl-[protein] + CoA + H(+) [RHEA:16261]
Member: carnitine O-palmitoyltransferase (EC 2.3.1.21); carnitine O-octanoyltransferase (EC 2.3.1.137). Genes: Cpt2 (A0A1U7QEH1)
  (R)-carnitine + hexadecanoyl-CoA = O-hexadecanoyl-(R)-carnitine + CoA [RHEA:12661]
  octanoyl-CoA + (R)-carnitine = O-octanoyl-(R)-carnitine + CoA [RHEA:17177]
  4,8-dimethylnonanoyl-CoA + (R)-carnitine = O-4,8-dimethylnonanoyl-(R)-carnitine + CoA [RHEA:44860]
  decanoyl-CoA + (R)-carnitine = O-decanoyl-(R)-carnitine + CoA [RHEA:44828]
  (R)-carnitine + octadecanoyl-CoA = O-octadecanoyl-(R)-carnitine + CoA [RHEA:44840]
  eicosanoyl-CoA + (R)-carnitine = O-eicosanoyl-(R)-carnitine + CoA [RHEA:44844]
  (5Z)-tetradecenoyl-CoA + (R)-carnitine = O-(5Z)-tetradecenoyl-(R)-carnitine + CoA [RHEA:44852]
  tetradecanoyl-CoA + (R)-carnitine = O-tetradecanoyl-(R)-carnitine + CoA [RHEA:44832]
  (9Z)-tetradecenoyl-CoA + (R)-carnitine = O-(9Z)-tetradecenoyl-(R)-carnitine + CoA [RHEA:44848]
  (R)-carnitine + (9Z)-octadecenoyl-CoA = O-(9Z)-octadecenoyl-(R)-carnitine + CoA [RHEA:44856]
  dodecanoyl-CoA + (R)-carnitine = O-dodecanoyl-R-carnitine + CoA [RHEA:40279]
Member: enoyl-CoA hydratase (EC 4.2.1.17); long-chain-3-hydroxyacyl-CoA dehydrogenase (EC 1.1.1.211). Genes: Hadha (A0A1U7QS51)
  a (3S)-3-hydroxyacyl-CoA = a (2E)-enoyl-CoA + H2O [RHEA:16105]
  a 4-saturated-(3S)-3-hydroxyacyl-CoA = a (3E)-enoyl-CoA + H2O [RHEA:20724]
  (3S)-hydroxyhexadecanoyl-CoA + NAD(+) = 3-oxohexadecanoyl-CoA + NADH + H(+) [RHEA:31159]
  (3S)-hydroxydecanoyl-CoA + NAD(+) = 3-oxodecanoyl-CoA + NADH + H(+) [RHEA:31187]
  (3S)-hydroxyhexadecanoyl-CoA = (2E)-hexadecenoyl-CoA + H2O [RHEA:31163]
  (3S)-hydroxyoctanoyl-CoA + NAD(+) = 3-oxooctanoyl-CoA + NADH + H(+) [RHEA:31195]
  (3S)-3-hydroxydodecanoyl-CoA + NAD(+) = 3-oxododecanoyl-CoA + NADH + H(+) [RHEA:31179]
  (3S)-hydroxytetradecanoyl-CoA + NAD(+) = 3-oxotetradecanoyl-CoA + NADH + H(+) [RHEA:31167]
  (3S)-3-hydroxydodecanoyl-CoA = (2E)-dodecenoyl-CoA + H2O [RHEA:31075]
  (3S)-hydroxyoctanoyl-CoA = (2E)-octenoyl-CoA + H2O [RHEA:31199]
  1'-[1,2-di-(9Z,12Z-octadecadienoyl)-sn-glycero-3-phospho]-3'-[1-(9Z,12Z-octadecadienoyl)-sn-glycero-3-phospho]-glycerol + (9Z,12Z)-octadecadienoyl-CoA = 1',3'-bis-[1,2-di-(9Z,12Z-octadecadienoyl)-sn-glycero-3-phospho]-glycerol + CoA [RHEA:43672]
  a long-chain (3S)-3-hydroxy fatty acyl-CoA + NAD(+) = a long-chain 3-oxo-fatty acyl-CoA + NADH + H(+) [RHEA:52656]
  1'-[1,2-di-(9Z,12Z-octadecadienoyl)-sn-glycero-3-phospho]-3'-[1-(9Z,12Z-octadecadienoyl)-sn-glycero-3-phospho]-glycerol + (9Z)-octadecenoyl-CoA = 1'-[1,2-di-(9Z,12Z-octadecadienoyl)-sn-glycero-3-phospho]-3'-[1-(9Z,12Z-octadecadienoyl)-2-(9Z-octadecenoyl)-sn-glycero-3-phospho]-glycerol + CoA [RHEA:43676]
  1'-[1,2-di-(9Z,12Z-octadecadienoyl)-sn-glycero-3-phospho]-3'-[1-(9Z,12Z-octadecadienoyl)-sn-glycero-3-phospho]-glycerol + hexadecanoyl-CoA = 1'-[1,2-di-(9Z,12Z-octadecadienoyl)-sn-glycero-3-phospho]-3'-[1-(9Z,12Z-octadecadienoyl)-2-hexadecanoyl-sn-glycero-3-phospho]-glycerol + CoA [RHEA:43680]
Member: carnitine O-octanoyltransferase (EC 2.3.1.137). Genes: Crot (A0A1U7R1Y3)
  octanoyl-CoA + (R)-carnitine = O-octanoyl-(R)-carnitine + CoA [RHEA:17177]
  4,8-dimethylnonanoyl-CoA + (R)-carnitine = O-4,8-dimethylnonanoyl-(R)-carnitine + CoA [RHEA:44860]
Member. Genes: CPT1B (Q5UCA4)
  4,8-dimethylnonanoyl-CoA + (R)-carnitine = O-4,8-dimethylnonanoyl-(R)-carnitine + CoA [RHEA:44860]
Member. Genes: Ech1 (A0A1U7RD51)
  (3E,5Z,8Z,11Z,14Z)-eicosapentaenoyl-CoA = (2E,4E,8Z,11Z,14Z)-eicosapentaenoyl-CoA [RHEA:45224]
  (3E,5Z)-octadienoyl-CoA = (2E,4E)-octadienoyl-CoA [RHEA:45244]

Pathway: fatty acid beta-oxidation (lipid metabolism) in Mesocricetus auratus.
